# Pinene, camphor and geraniol degradation - Pectobacterium wasabiae
KEGG pathway pws00907
Organism: Pectobacterium wasabiae (Prokaryotes > Bacteria > Enterobacteria > Pectobacterium)
Projected from a reference pathway through KEGG orthologs, so not all of it need apply to this organism.
Class: Metabolism > Metabolism of terpenoids and polyketides

Reactions:
- Geraniol => Geranial. Geraniol + NADP+ <=> Geranial + NADPH + H+ (R03581, EC 1.1.1.183). Catalysed by alcohol/geraniol dehydrogenase (NADP+): A7983_01800.
- 7-Methyl-3-oxo-6-octenoyl-CoA => 5-Methylhex-4-enoyl-CoA. 7-Methyl-3-oxo-6-octenoyl-CoA + CoA <=> 5-Methylhex-4-enoyl-CoA + Acetyl-CoA (R08091, EC 2.3.1.16). Catalysed by acetyl-CoA acyltransferase: A7983_01145, fadA (A7983_09235).
- (2E)-5-Methylhexa-2,4-dienoyl-CoA => 3-Hydroxy-5-methylhex-4-enoyl-CoA. (2E)-5-Methylhexa-2,4-dienoyl-CoA + H2O <=> 3-Hydroxy-5-methylhex-4-enoyl-CoA (R08093, EC 4.2.1.17). Catalysed by 3-hydroxyacyl-CoA dehydrogenase / enoyl-CoA hydratase / 3-hydroxybutyryl-CoA epimerase: A7983_01140; 3-hydroxyacyl-CoA dehydrogenase / enoyl-CoA hydratase / 3-hydroxybutyryl-CoA epimerase / enoyl-CoA isomerase: A7983_09240.
- 3-Hydroxy-5-methylhex-4-enoyl-CoA => 5-Methyl-3-oxo-4-hexenoyl-CoA. 3-Hydroxy-5-methylhex-4-enoyl-CoA + NAD+ <=> 5-Methyl-3-oxo-4-hexenoyl-CoA + NADH + H+ (R08094, EC 1.1.1.35). Catalysed by 3-hydroxyacyl-CoA dehydrogenase / enoyl-CoA hydratase / 3-hydroxybutyryl-CoA epimerase: A7983_01140; 3-hydroxyacyl-CoA dehydrogenase / enoyl-CoA hydratase / 3-hydroxybutyryl-CoA epimerase / enoyl-CoA isomerase: A7983_09240.
- 5-Methyl-3-oxo-4-hexenoyl-CoA => 3-Methylcrotonyl-CoA. 5-Methyl-3-oxo-4-hexenoyl-CoA + CoA <=> 3-Methylcrotonyl-CoA + Acetyl-CoA (R08095, EC 2.3.1.16). Catalysed by acetyl-CoA acyltransferase: A7983_01145, fadA.
- cis-2-Methyl-5-isopropylhexa-2,5-dienoyl-CoA => 3-Hydroxy-2,6-dimethyl-5-methylene-heptanoyl-CoA. cis-2-Methyl-5-isopropylhexa-2,5-dienoyl-CoA + H2O <=> 3-Hydroxy-2,6-dimethyl-5-methylene-heptanoyl-CoA (R06411, EC 4.2.1.17). Catalysed by 3-hydroxyacyl-CoA dehydrogenase / enoyl-CoA hydratase / 3-hydroxybutyryl-CoA epimerase: A7983_01140; 3-hydroxyacyl-CoA dehydrogenase / enoyl-CoA hydratase / 3-hydroxybutyryl-CoA epimerase / enoyl-CoA isomerase: A7983_09240.
- trans-2-Methyl-5-isopropylhexa-2,5-dienoyl-CoA => 3-Hydroxy-2,6-dimethyl-5-methylene-heptanoyl-CoA. trans-2-Methyl-5-isopropylhexa-2,5-dienoyl-CoA + H2O <=> 3-Hydroxy-2,6-dimethyl-5-methylene-heptanoyl-CoA (R06412, EC 4.2.1.17). Catalysed by 3-hydroxyacyl-CoA dehydrogenase / enoyl-CoA hydratase / 3-hydroxybutyryl-CoA epimerase: A7983_01140; 3-hydroxyacyl-CoA dehydrogenase / enoyl-CoA hydratase / 3-hydroxybutyryl-CoA epimerase / enoyl-CoA isomerase: A7983_09240.
- Nerol => cis-Citral. Nerol + NADP+ <=> cis-Citral + NADPH + H+ (R08083, EC 1.1.1.183). Catalysed by alcohol/geraniol dehydrogenase (NADP+): A7983_01800.
